Redox Metabolism in Corynebacterium pseudotuberculosis C231
Subsystem of EMBL GEMs Corynebacterium pseudotuberculosis C231, a genome-scale metabolic model of Corynebacterium pseudotuberculosis C231. It holds 6 reactions and 7 genes.
The model file names no subsystems; reactions are grouped by the subsystem or pathway that their identifiers have in BiGG, VMH, KEGG or MetaCyc, so a group may be only a fragment of its pathway.

1. BMNMSHS
   Mycothiol (reduced) + Bimane → 2 H+ + Bimane conjugated mycothiol (mtb)  (cytosol)

2. Cys-1D-myo-inositol 2-deoxy-D-glucopyranoside synthase (CIGAMS)
   ATP + L-Cysteine + 1D-myo-inositol 2-deoxy-D-glucopyranoside → AMP + 2 H+ + Diphosphate + Cys-1D-myo-inositol 2-deoxy-D-glucopyranoside  (cytosol)
   Genes: mshC

3. CYTBD2
   2 H+ [cytosol] + Menaquinol 8 [cytosol] + 0.5 O2 [cytosol] → H2O [cytosol] + Menaquinone 8 [cytosol] + 2 H+ [extracellular space]
   Genes: cydB and CpATCC19410_RS04595 and CpATCC19410_RS04585 and cydC

4. Formyl coa hydrolase (FCOAH2), EC 3.1.2.10
   Formyl-CoA + H2O → CoA + Formate + H+  (cytosol)
   Genes: CpATCC19410_RS07290

5. MYCTR
   NADP+ + 2 Mycothiol (reduced) ⇌ H+ + NADPH + Mycothiol (oxidized - dimer)  (cytosol)
   Genes: mtr

6. MYCTR2
   Oxidized glutathione + 2 Mycothiol (reduced) ⇌ 2 Reduced glutathione + Mycothiol (oxidized - dimer)  (cytosol)
   Genes: mtr